ubiquinol-10 biosynthesis (eukaryotic)

Organism: Zea mays Tzi8
Source: MaizeGDB_E2P2_Tzi8 E2P2 pathway table (computationally predicted pathway/genome database)

Identifier: PWY-5872
Synonyms: Q10 biosynthesis; ubiquinone-10 biosynthesis (eukaryotic)
Pathway class: Ubiquinol Biosynthesis
Evidence in the reference record: computational

Summary (from the reference record of this pathway):
Summary from MetaCyc: General Background Ubiquinone (also known as coenzyme Q) is an isoprenoid quinone that functions as an electron carrier in membranes. In eukaryotes ubiquinone is found mostly within the inner mitochondrial membrane, where it functions in respiratory electron transport, transferring two electrons from either complex I (NADH dehydrogenase) or complex II (succinate-ubiquinone reductase) to complex III (bc1 complex). The quinone nucleus of ubiquinone is derived directly from 4-hydroxybenzoate, while the isoprenoid subunits of the polyisoprenoid tail are synthesized via the methylerythritol phosphate pathway I, which feeds isoprene units into the Polyprenyl Biosynthesis pathways. The number of isoprenoid subunits in the ubiquinone side chain vary in different species. For example, Saccharomyces cerevisiae has 6 such subunits, Escherichia coli K12 has 8, rat and mouse have 9, and Homo sapiens has 10. The ubiquinones are often named according to the number of carbons in the side chain (e.g. ubi-30) or the number of isoprenoid subunits (e.g. Q-10). Following addition of the polyprenyl tail, the product (4-hydroxy-3-polyprenylbenzoate), is processed in three steps, namely decarboxylation, oxidation, and methylation. The prokaryotic and eukaryotic pathways differ in the order of these steps: in eukaryotes the compound is oxidized and methylated prior to decarboxylation; in prokaryotes the compound is first decarboxylated, followed by oxidation and methylation. The ubiquinone biosynthesis pathway has been elucidated primarily by the use of mutant strains that accumulate pathway intermediates; some of the enzymes in this pathway have not been biochemically characterized. About This Pathway ubiquinone-10 (Q-10) is the main quinone in many eukaryotic organisms, including humans. Lower eukaryotes that were reported to contain Q-10 include the mold Neurospora crassa [PMID 13673033], the fission yeast Schizosaccharomyces pombe [PMID 9133618, 14519123], many species of smut fungi from the genus Ustilago and related species, such as Graphiola phoenicis and Tilletia caries, and fungi belonging to the orders Onygenales and Eurotiales [PMID 10768477]. Higher eukaryotes that are known to synthesize Q-10 include green plants, such as Spinacia oleracea (spinach), Medicago sativa (alfalfa), Solanum tuberosum (potato) and Zea mays (corn) [PMID 13673033], insects, such as the Lepitopteran Sphinx ligustri, the hawk-moth Agrius cingulata and the Cleopteran Coccinella [PMID 13713121], amphibians (such as the bull frog Rana catesbeiana) [PMID 13673033], birds (such as the chicken Gallus gallus) [PMID 13673033], and mammals, including Bos taurus (cow), Ovis aries (sheep), Sus scrofa (pig) and humans [PMID 13673033]. For the biosynthesis of Q-10 in prokaryotes, see ubiquinol-10 biosynthesis (prokaryotic).

Steps:
1. (2E,6E)-farnesyl diphosphate + 7 3-methylbut-3-en-1-yl diphosphate => all-trans-decaprenyl diphosphate + 7 diphosphate (EC 2.5.1.91; RXN-9106)
   no enzyme is linked to this step in the database
2. all-trans-decaprenyl diphosphate + 4-hydroxybenzoate => 3-decaprenyl-4-hydroxybenzoate + diphosphate (EC 2.5.1.39; RXN-9230)
   enzyme: 4-hydroxybenzoate polyprenyltransferase, encoded by Zm00042ab198760
3. 3-decaprenyl-4-hydroxybenzoate + dioxygen + NADPH + H+ => 3,4-dihydroxy-5-all-trans-decaprenylbenzoate + H2O + NADP+ (EC 1.14.13; RXN-9279)
   no enzyme is linked to this step in the database
4. S-adenosyl-L-methionine + 3,4-dihydroxy-5-all-trans-decaprenylbenzoate => H+ + 3-methoxy-4-hydroxy-5-all-trans-decaprenylbenzoate + S-adenosyl-L-homocysteine (EC 2.1.1.114; RXN-9282)
   enzyme: polyprenyldihydroxybenzoate methyltransferase, encoded by Zm00042ab363970, Zm00042ab364000, Zm00042ab364030, Zm00042ab364040, Zm00042ab364160, Zm00042ab394000
5. H+ + 3-methoxy-4-hydroxy-5-all-trans-decaprenylbenzoate => 6-(all-trans-decaprenyl)-2-methoxy-phenol + CO2 (EC 4.1.1; RXN-9285)
   no enzyme is linked to this step in the database
6. 6-(all-trans-decaprenyl)-2-methoxy-phenol + dioxygen + NADPH + H+ => all trans-decaprenyl-2-methoxy-6-1,4-benzoquinol + H2O + NADP+ (EC 1.14.13; RXN-9234)
   no enzyme is linked to this step in the database
7. S-adenosyl-L-methionine + all trans-decaprenyl-2-methoxy-6-1,4-benzoquinol => H+ + 6-methoxy-3-methyl-2-all-trans-decaprenyl-1,4-benzoquinol + S-adenosyl-L-homocysteine (EC 2.1.1.201; RXN-9235)
   enzyme: 2-methoxy-6-polyprenyl-1,4-benzoquinol methylase, encoded by Zm00042ab047730, Zm00042ab378940, Zm00042ab416250
8. 6-methoxy-3-methyl-2-all-trans-decaprenyl-1,4-benzoquinol + dioxygen + a reduced two electron carrier => 3-demethylubiquinol-10 + H2O + an oxidized electron carrier (EC 1.14.99.60; RXN-9236)
   no enzyme is linked to this step in the database
9. S-adenosyl-L-methionine + 3-demethylubiquinol-10 => H+ + ubiquinol-10 + S-adenosyl-L-homocysteine (EC 2.1.1.64; RXN-9237)
   enzyme: 3-demethylubiquinol 3-O-methyltransferase, encoded by Zm00042ab363970, Zm00042ab364000, Zm00042ab364030, Zm00042ab364040, Zm00042ab364160, Zm00042ab394000

Genes (10): Zm00042ab198760, Zm00042ab363970, Zm00042ab364000, Zm00042ab364030, Zm00042ab364040, Zm00042ab364160, Zm00042ab394000, Zm00042ab047730, Zm00042ab378940, Zm00042ab416250
